Organism: Rhizobium skierniewicense. Proteins placed by automatic annotation (unreviewed entries).

Sub-pathway: AMP from IMP
Step 1 of 2: adenylosuccinate synthase (EC 6.3.4.4). Genes: purA (GGQ73_001932, A0A7W6C793)
  IMP + L-aspartate + GTP = N(6)-(1,2-dicarboxyethyl)-AMP + GDP + phosphate + 2 H(+) [RHEA:15753]
Step 2 of 2: adenylosuccinate lyase (EC 4.3.2.2). Genes: GGQ73_003925 (A0A7W6C931)
  N(6)-(1,2-dicarboxyethyl)-AMP = fumarate + AMP [RHEA:16853]
  (2S)-2-[5-amino-1-(5-phospho-beta-D-ribosyl)imidazole-4-carboxamido]succinate = 5-amino-1-(5-phospho-beta-D-ribosyl)imidazole-4-carboxamide + fumarate [RHEA:23920]

Pathway: AMP biosynthesis via de novo pathway (purine metabolism) in Rhizobium skierniewicense.
